Pathway: Teichoic acid biosynthesis - Pseudoalteromonas agarivorans
KEGG pathway paga00552
Organism: Pseudoalteromonas agarivorans (Prokaryotes > Bacteria > other Gammaproteobacteria > Pseudoalteromonas)
Projected from a reference pathway through KEGG orthologs, so not all of it need apply to this organism.
Class: Metabolism > Glycan biosynthesis and metabolism

Reactions:
di-trans,poly-cis-Undecaprenyl diphosphate => di-trans,poly-cis-Undecaprenyl phosphate. di-trans,poly-cis-Undecaprenyl diphosphate + H2O <=> di-trans,poly-cis-Undecaprenyl phosphate + Orthophosphate (R05627, EC 3.6.1.27). Catalysed by undecaprenyl-diphosphatase: bacA (PAGA_a2940); undecaprenyl-diphosphatase: PAGA_a0354.
UDP-N-acetyl-D-glucosamine + di-trans,poly-cis-Undecaprenyl phosphate => N-Acetyl-alpha-D-glucosaminyl-diphospho-ditrans,octacis-undecaprenol. UDP-N-acetyl-D-glucosamine + di-trans,poly-cis-Undecaprenyl phosphate <=> N-Acetyl-alpha-D-glucosaminyl-diphospho-ditrans,octacis-undecaprenol + UMP (R12859, EC 2.7.8.33). Catalysed by UDP-GlcNAc:undecaprenyl-phosphate/decaprenyl-phosphate GlcNAc-1-phosphate transferase: wecA (PAGA_a0492), wecA (PAGA_a0493).
UDP-N-acetyl-alpha-D-glucosamine => UDP-2-acetamido-4-dehydro-2,6-dideoxyglucose. UDP-N-acetyl-alpha-D-glucosamine <=> UDP-2-acetamido-4-dehydro-2,6-dideoxyglucose + H2O (R10266, EC 4.2.1.135). Catalysed by UDP-N-acetylglucosamine 4,6-dehydratase: PAGA_a0523.
